Pathway: Biotin metabolism - Limimaricola variabilis
KEGG pathway lvr00780
Organism: Limimaricola variabilis (Prokaryotes > Bacteria > Alphaproteobacteria > Limimaricola)
Projected from a reference pathway through KEGG orthologs, so not all of it need apply to this organism.
Class: Metabolism > Metabolism of cofactors and vitamins

[Pimeloyl-ACP biosynthesis, BioC-BioH pathway, malonyl-ACP => pimeloyl-ACP (module M00572, complete in this genome)]
(1) Malonyl-[acyl-carrier protein] => Malonyl-[acp] methyl ester. S-Adenosyl-L-methionine + Malonyl-[acyl-carrier protein] <=> S-Adenosyl-L-homocysteine + Malonyl-[acp] methyl ester (R09543, EC 2.1.1.197). Catalysed by malonyl-CoA O-methyltransferase: T8T21_04155.
(2) Malonyl-[acp] methyl ester => 3-Ketoglutaryl-[acp] methyl ester. Malonyl-[acp] methyl ester + Malonyl-[acyl-carrier protein] <=> 3-Ketoglutaryl-[acp] methyl ester + CO2 + Acyl-carrier protein (R10115, EC 2.3.1.179, 2.3.1.41). Catalysed by 3-oxoacyl-[acyl-carrier-protein] synthase I: fabB (T8T21_15540); 3-oxoacyl-[acyl-carrier-protein] synthase II: fabF (T8T21_02770).
(3) 3-Ketoglutaryl-[acp] methyl ester => 3-Hydroxyglutaryl-[acp] methyl ester. 3-Ketoglutaryl-[acp] methyl ester + NADPH + H+ <=> 3-Hydroxyglutaryl-[acp] methyl ester + NADP+ (R10116, EC 1.1.1.100). Catalysed by 3-oxoacyl-[acyl-carrier protein] reductase: T8T21_02600, fabG (T8T21_02755), T8T21_06235.
(4) 3-Hydroxyglutaryl-[acp] methyl ester => Enoylglutaryl-[acp] methyl ester. 3-Hydroxyglutaryl-[acp] methyl ester <=> Enoylglutaryl-[acp] methyl ester + H2O (R10117, EC 4.2.1.59). Catalysed by 3-hydroxyacyl-[acyl-carrier-protein] dehydratase: fabZ (T8T21_04600).
(5) Enoylglutaryl-[acp] methyl ester => Glutaryl-[acp] methyl ester. Enoylglutaryl-[acp] methyl ester + NADPH + H+ <=> Glutaryl-[acp] methyl ester + NADP+ (R10118, EC 1.3.1.10). Catalysed by enoyl-[acyl-carrier protein] reductase I: T8T21_15535, fabI (T8T21_01315).
(6) Glutaryl-[acp] methyl ester => 3-Ketopimeloyl-[acp] methyl ester. Glutaryl-[acp] methyl ester + Malonyl-[acyl-carrier protein] <=> 3-Ketopimeloyl-[acp] methyl ester + CO2 + Acyl-carrier protein (R10119, EC 2.3.1.179, 2.3.1.41). Catalysed by 3-oxoacyl-[acyl-carrier-protein] synthase I: fabB; 3-oxoacyl-[acyl-carrier-protein] synthase II: fabF.
(7) 3-Ketopimeloyl-[acp] methyl ester => 3-Hydroxypimeloyl-[acp] methyl ester. 3-Ketopimeloyl-[acp] methyl ester + NADPH + H+ <=> 3-Hydroxypimeloyl-[acp] methyl ester + NADP+ (R10120, EC 1.1.1.100). Catalysed by 3-oxoacyl-[acyl-carrier protein] reductase: T8T21_02600, fabG, T8T21_06235.
(8) 3-Hydroxypimeloyl-[acp] methyl ester => Enoylpimeloyl-[acp] methyl ester. 3-Hydroxypimeloyl-[acp] methyl ester <=> Enoylpimeloyl-[acp] methyl ester + H2O (R10121, EC 4.2.1.59). Catalysed by 3-hydroxyacyl-[acyl-carrier-protein] dehydratase: fabZ.
(9) Enoylpimeloyl-[acp] methyl ester => Pimeloyl-[acyl-carrier protein] methyl ester. Enoylpimeloyl-[acp] methyl ester + NADPH + H+ <=> Pimeloyl-[acyl-carrier protein] methyl ester + NADP+ (R10122, EC 1.3.1.10). Catalysed by enoyl-[acyl-carrier protein] reductase I: T8T21_15535, fabI.
(10) Pimeloyl-[acyl-carrier protein] methyl ester => Pimeloyl-[acyl-carrier protein]. Pimeloyl-[acyl-carrier protein] methyl ester + H2O <=> Pimeloyl-[acyl-carrier protein] + Methanol (R09725, EC 3.1.1.85). Catalysed by pimeloyl-[acyl-carrier protein] methyl ester esterase: T8T21_04160.

[Biotin biosynthesis, pimeloyl-ACP/CoA => biotin (module M00123, complete in this genome)]
(1) Pimeloyl-[acyl-carrier protein] => 8-Amino-7-oxononanoate. Pimeloyl-[acyl-carrier protein] + L-Alanine <=> 8-Amino-7-oxononanoate + Acyl-carrier protein + CO2 (R10124, EC 2.3.1.47). Catalysed by 8-amino-7-oxononanoate synthase: T8T21_04175.
(2) New starting compound: Pimeloyl-CoA => 8-Amino-7-oxononanoate. Pimeloyl-CoA + L-Alanine <=> 8-Amino-7-oxononanoate + CoA + CO2 (R03210, EC 2.3.1.47). Catalysed by 8-amino-7-oxononanoate synthase: T8T21_04175.
(3) 8-Amino-7-oxononanoate => 7,8-Diaminononanoate. S-Adenosyl-L-methionine + 8-Amino-7-oxononanoate <=> S-Adenosyl-4-methylthio-2-oxobutanoate + 7,8-Diaminononanoate (R03231, EC 2.6.1.62). Catalysed by adenosylmethionine---8-amino-7-oxononanoate aminotransferase: bioA (T8T21_04165).
(4) 7,8-Diaminononanoate => Dethiobiotin. ATP + 7,8-Diaminononanoate + CO2 <=> ADP + Orthophosphate + Dethiobiotin (R03182, EC 6.3.3.3). Catalysed by dethiobiotin synthetase: bioD (T8T21_04170).
(5) Dethiobiotin => Biotin. Dethiobiotin + Sulfur donor + 2 S-Adenosyl-L-methionine + 2 e- + 2 H+ <=> Biotin + 2 L-Methionine + 2 5'-Deoxyadenosine (R01078, EC 2.8.1.6). Catalysed by biotin synthase: bioB (T8T21_04180).

[Further reactions]
8-Amino-7-(carboxyamino)nonanoate => Dethiobiotin. 8-Amino-7-(carboxyamino)nonanoate + ATP <=> Dethiobiotin + ADP + Orthophosphate (R12934, EC 6.3.3.3). Catalysed by dethiobiotin synthetase: bioD.
Biotin => Biotinyl-5'-AMP. ATP + Biotin <=> Diphosphate + Biotinyl-5'-AMP (R01074, EC 6.3.4.15). Catalysed by BirA family transcriptional regulator, biotin operon repressor / biotin---[acetyl-CoA-carboxylase] ligase: T8T21_06280.
Biotinyl-5'-AMP => Holo-[carboxylase]. Biotinyl-5'-AMP + Apo-[carboxylase] <=> AMP + Holo-[carboxylase] (R05145, EC 6.3.4.15). Catalysed by BirA family transcriptional regulator, biotin operon repressor / biotin---[acetyl-CoA-carboxylase] ligase: T8T21_06280.

[Modules complete in this genome]
Biotin biosynthesis, pimeloyl-ACP/CoA => biotin (M00123)
Pimeloyl-ACP biosynthesis, BioC-BioH pathway, malonyl-ACP => pimeloyl-ACP (M00572)
